Lysine biosynthesis - Sutterella megalosphaeroides
KEGG pathway sutt00300
Organism: Sutterella megalosphaeroides (Prokaryotes > Bacteria > Betaproteobacteria > Sutterella)
Projected from a reference pathway through KEGG orthologs, so not all of it need apply to this organism.
Only part of this genome's gene assignments is listed here.
Class: Metabolism > Amino acid metabolism

Reactions
- LL-2,6-Diaminoheptanedioate <=> meso-2,6-Diaminoheptanedioate (R02735, EC 5.1.1.7). Catalysed by diaminopimelate epimerase: dapF (SUTMEG_01260).
- meso-2,6-Diaminoheptanedioate => L-Lysine. meso-2,6-Diaminoheptanedioate <=> L-Lysine + CO2 (R00451, EC 4.1.1.20). Catalysed by diaminopimelate decarboxylase: lysA (SUTMEG_03200).
- meso-2,6-Diaminoheptanedioate => UDP-N-acetylmuramoyl-L-alanyl-gamma-D-glutamyl-meso-2,6-diaminopimelate. ATP + UDP-N-acetylmuramoyl-L-alanyl-D-glutamate + meso-2,6-Diaminoheptanedioate <=> ADP + Orthophosphate + UDP-N-acetylmuramoyl-L-alanyl-gamma-D-glutamyl-meso-2,6-diaminopimelate (R02788, EC 6.3.2.13). Catalysed by UDP-N-acetylmuramoyl-L-alanyl-D-glutamate--2,6-diaminopimelate ligase: SUTMEG_03910.
- UDP-N-acetylmuramoyl-L-alanyl-gamma-D-glutamyl-meso-2,6-diaminopimelate => UDP-N-acetylmuramoyl-L-alanyl-D-glutamyl-6-carboxy-L-lysyl-D-alanyl-D-alanine. ATP + UDP-N-acetylmuramoyl-L-alanyl-gamma-D-glutamyl-meso-2,6-diaminopimelate + D-Alanyl-D-alanine <=> ADP + Orthophosphate + UDP-N-acetylmuramoyl-L-alanyl-D-glutamyl-6-carboxy-L-lysyl-D-alanyl-D-alanine (R04617, EC 6.3.2.10). Catalysed by UDP-N-acetylmuramoyl-tripeptide--D-alanyl-D-alanine ligase: murF (SUTMEG_03920).
